Protein translocation > chloroplast > outer envelope insertion system
Cucumis sativus, MapMan bin assignment (MapMan store resource 536)

Identifier: 23.1.1
Parent bin: Protein translocation > chloroplast
Child terms with annotated genes: Protein translocation > chloroplast > outer envelope insertion system > chaperone (AKR2) (2)

Protein translocation > chloroplast > outer envelope insertion system > chaperone (AKR2) (2):
csav3_7g002290 csav3_6g009840
